Lipoprotein biosynthesis (N-acyl transfer) in Antrihabitans cavernicola

Class: Protein modification. Proteins placed by automatic annotation (unreviewed entries).

Member: apolipoprotein N-acyltransferase (EC 2.3.1.269). Genes: lnt (FOY51_18915, A0A5A7SAS3)
  N-terminal S-1,2-diacyl-sn-glyceryl-L-cysteinyl-[lipoprotein] + a glycerophospholipid = N-acyl-S-1,2-diacyl-sn-glyceryl-L-cysteinyl-[lipoprotein] + a 2-acyl-sn-glycero-3-phospholipid + H(+) [RHEA:48228]
